One subsystem of EMBL GEMs Bacillus halmapalus DSM 8723, a genome-scale metabolic model of Bacillus halmapalus DSM 8723: 3 reactions and 2 genes.
The model file names no subsystems; reactions are grouped by the subsystem or pathway that their identifiers have in BiGG, VMH, KEGG or MetaCyc, so a group may be only a fragment of its pathway.

reaction | equation | compartment | EC | gene rule | PMID
L-2,3,4,5-tetrahydrodipicolinate N2-acetyltransferase | Acetyl-CoA + H2O + 2,3,4,5-Tetrahydrodipicolinate -> Coenzyme A + N-Acetyl-L-2-amino-6-oxopimelate | cytosol | 2.3.1.89 | WP_078378945.1 | -
E N-acetyl-L,L-diaminopimelate aminotransferase | L-Glutamate + N-Acetyl-L-2-amino-6-oxopimelate <-> 2-Oxoglutarate + N6-Acetyl-LL-2,6-diaminoheptanedioate | cytosol | 2.6.1.- | WP_078382742.1 | -
N-acetyl-L,L-diaminopimelate deacetylase | H2O + N6-Acetyl-LL-2,6-diaminoheptanedioate <-> LL-2,6-Diaminoheptanedioate + Acetate | cytosol | 3.5.1.47 | - | -

Genes: WP_078382742.1, WP_078378945.1

Subsystem: Lysine biosynthesis